SERINC4
Organism: Homo sapiens
Evidence: text mining, prediction, high-throughput screens or automatic expansion of pathway diagrams; not curated as such by hand
Identifier: A6NH21
Protein name: Serine incorporator 4

Text-mined or predicted regulation:
- Transcription factors without a cited paper, each regulates transcription of SERINC4: CTCF, EGR1, HNF4A, TFAP2C [PAZAR, DoRothEA confidence D]